Propanoate metabolism - Spirosoma rhododendri
KEGG pathway srho00640
Organism: Spirosoma rhododendri (Prokaryotes > Bacteria > Bacteroidota > Spirosoma)
Projected from a reference pathway through KEGG orthologs, so not all of it need apply to this organism.
Class: Metabolism > Carbohydrate metabolism

## Propanoyl-CoA metabolism, propanoyl-CoA => succinyl-CoA (module M00741, partly present)
(1) Propanoyl-CoA => (S)-Methylmalonyl-CoA. ATP + Propanoyl-CoA + HCO3- <=> ADP + Orthophosphate + (S)-Methylmalonyl-CoA (R01859, EC 6.4.1.3). Catalysed by propionyl-CoA carboxylase beta subunit: HH216_19720.
(2) (S)-Methylmalonyl-CoA <=> (R)-Methylmalonyl-CoA. (R)-Methylmalonyl-CoA <=> (S)-Methylmalonyl-CoA (R02765, EC 5.1.99.1). Catalysed by methylmalonyl-CoA/ethylmalonyl-CoA epimerase: mce (HH216_01150).
(3) (R)-Methylmalonyl-CoA <=> Succinyl-CoA (R00833, EC 5.4.99.2). Catalysed by methylmalonyl-CoA mutase: scpA (HH216_02725), HH216_02735.

## Further reactions
  Propanoyl-CoA <=> Propenoyl-CoA. Electron-transferring flavoprotein + Propanoyl-CoA <=> Reduced electron-transferring flavoprotein + Propenoyl-CoA (R04432, EC 1.3.8.1). Catalysed by butyryl-CoA dehydrogenase: HH216_18900.
  (Z)-But-2-ene-1,2,3-tricarboxylate <=> (2S,3R)-3-Hydroxybutane-1,2,3-tricarboxylate. (2S,3R)-3-Hydroxybutane-1,2,3-tricarboxylate <=> (Z)-But-2-ene-1,2,3-tricarboxylate + H2O (R04425, EC 4.2.1.99). Catalysed by aconitate hydratase A / 2-methylisocitrate dehydratase: HH216_12390.
  Propanoyl-CoA <=> Propionyladenylate. Propionyladenylate + CoA <=> AMP + Propanoyl-CoA (R00926, EC 6.2.1.1). Catalysed by acetyl-CoA synthetase: acs (HH216_15245).
  Propionyladenylate <=> Propanoate. ATP + Propanoate <=> Diphosphate + Propionyladenylate (R01354, EC 6.2.1.1). Catalysed by acetyl-CoA synthetase: acs.
  Enzyme N6-(dihydrolipoyl)lysine => Enzyme N6-(lipoyl)lysine. Enzyme N6-(dihydrolipoyl)lysine + NAD+ <=> Enzyme N6-(lipoyl)lysine + NADH + H+ (R07618, EC 1.8.1.4). Catalysed by dihydrolipoyl dehydrogenase: lpdA (HH216_04520), lpdA (HH216_10720).
  Acetyl-CoA => Malonyl-CoA. ATP + Acetyl-CoA + HCO3- <=> ADP + Orthophosphate + Malonyl-CoA (R00742, EC 6.4.1.2). Catalysed by acetyl-CoA carboxylase, biotin carboxylase subunit: accC (HH216_07315); acetyl-CoA carboxylase carboxyl transferase subunit beta: HH216_09400; acetyl-CoA carboxylase biotin carboxyl carrier protein: accB (HH216_07310).
  Succinate <=> Succinyl-CoA. ATP + Succinate + CoA <=> ADP + Orthophosphate + Succinyl-CoA (R00405, EC 6.2.1.5). Catalysed by succinyl-CoA synthetase alpha subunit: sucD (HH216_24245); succinyl-CoA synthetase beta subunit: sucC (HH216_19915).
